# Amino acid metabolism > degradation > aromatic amino acid > tyrosine > fumarylacetoacetate hydrolase (FAH)

Organism: Phyllostachys edulis
Source: MapMan bin assignment (PLAZA 5.0)

Genes assigned to this bin (8):
- PH02Gene24531
- PH02Gene49418
- PH02Gene40225
- PH02Gene16819
- PH02Gene10322
- PH02Gene49414
- PH02Gene20396
- PH02Gene49416

Identifier: 4.2.8.4.4
Parent bin: Amino acid metabolism > degradation > aromatic amino acid > tyrosine
